Organism: Rodentibacter trehalosifermentans. Proteins placed by automatic annotation (unreviewed entries).

Sub-pathway: sn-glycerol 3-phosphate from glycerol
Step 1 of 1: glycerol kinase (EC 2.7.1.30). Genes: glpK (BKK52_08375, A0A1V3IZS0)
  glycerol + ATP = sn-glycerol 3-phosphate + ADP + H(+) [RHEA:21644]

Sub-pathway: glycerone phosphate from sn-glycerol 3-phosphate (anaerobic route)
Step 1 of 1: glycerol-3-phosphate dehydrogenase (EC 1.1.5.3). Genes: BKK52_08395 (A0A1V3IZ56), glpB (BKK52_08400, A0A1V3IZT2)
  a quinone + sn-glycerol 3-phosphate = dihydroxyacetone phosphate + a quinol [RHEA:18977]

Pathway: glycerol degradation via glycerol kinase pathway (polyol metabolism) in Rodentibacter trehalosifermentans.
